Potri.015G030400 targets
Populus trichocarpa, PlantRegMap

Method: promoter motif matches that lie in conserved elements or pass the FunTFBS conservation filter

Targets with a functional binding site (FunTFBS) (25):
Potri.001G102200, Potri.001G256100, Potri.002G108200, Potri.002G201400, Potri.003G058900, Potri.003G070100, Potri.003G165700, Potri.005G024100, Potri.005G121400, Potri.006G029500, Potri.006G235500, Potri.008G065900, Potri.008G090100, Potri.009G151300, Potri.009G151400, Potri.009G155100, Potri.010G191100, Potri.010G191200, Potri.012G142400, Potri.013G145400, Potri.014G096700, Potri.014G096800, Potri.015G098500, Potri.016G021700, Potri.019G018700

Targets with a motif in a conserved element (18):
Potri.002G125900, Potri.019G065600, Potri.T137400, Potri.009G133400, Potri.001G315900, Potri.007G051800, Potri.T005800, Potri.014G106000, Potri.001G392900, Potri.007G132900, Potri.010G135100, Potri.001G410200, Potri.012G059700, Potri.008G128100, Potri.006G237300, Potri.016G108000, Potri.001G397600, Potri.012G031100
